Organism: Carpinus fangiana. Proteins placed by automatic annotation (unreviewed entries).

Sub-pathway: GMP from XMP (L-Gln route)
Step 1 of 1: GMP synthase (glutamine-hydrolyzing) (EC 6.3.5.2). Genes: FH972_024707 (A0A5N6KZ65), FH972_012224 (A0A5N6R4L8)
  XMP + L-glutamine + ATP + H2O = GMP + L-glutamate + AMP + diphosphate + 2 H(+) [RHEA:11680]

Pathway: GMP biosynthesis (purine metabolism) in Carpinus fangiana.
